MapMan bin: Cell wall organisation > hemicellulose > xylan > biosynthesis > glucuronosyltransferase activities > glucuronosyltransferase (GUX)
Species: Oryza sativa Japonica Group
Database: MapMan bin assignment (MapMan store resource 541)
Identifier: 21.2.2.1.2.1
Parent bin: Cell wall organisation > hemicellulose > xylan > biosynthesis > glucuronosyltransferase activities

Genes assigned to this bin (4):
LOC4331856, LOC4329660, LOC4324841, LOC9271451
